DNA replication in Photorhabdus cinerea

Class: Genetic information processing. Proteins placed by automatic annotation (unreviewed entries).

Member: ribonucleoside-diphosphate reductase (EC 1.17.4.1). Genes: C5469_16435 (A0A7X5QG85), nrdF (C5469_19270, A0A7X5THS2), C5469_19275 (A0A7X5TJP8)
  a 2'-deoxyribonucleoside 5'-diphosphate + [thioredoxin]-disulfide + H2O = a ribonucleoside 5'-diphosphate + [thioredoxin]-dithiol [RHEA:23252]
Other members. Genes: C5469_16440 (A0A7X5QG03)
